AGORA2 Clostridium baratii 796 15: Alanine and aspartate metabolism
Organism: Clostridium baratii 796 15
10 reactions and 13 genes.

1. Alanine glyoxylate aminotransferase (irreversible), EC 2.6.1.44
   L-alanine + glyoxylate => Glycine + Pyruvate  (cytosol)
   Genes: A1M12_RS11470 and unknown gene

2. Alanine Racemase, EC 5.1.1.1
   L-alanine <=> D-alanine  (cytosol)
   Genes: A1M12_RS02125

3. D-alanine--D-alanine ligase (EC 6.3.2.4)
   2 D-alanine + ATP => ADP + D-Alanyl-D-alanine + H+ + phosphate  (cytosol)

4. Argininosuccinate Lyase, EC 4.3.2.1
   N(omega)-(L-Arginino)succinate <=> L-arginine + Fumarate  (cytosol)
   Genes: A1M12_RS13195

5. Argininosuccinate Synthase, EC 6.3.4.5
   L-aspartate + ATP + L-citrulline => AMP + N(omega)-(L-Arginino)succinate + H+ + Diphosphate  (cytosol)
   Genes: A1M12_RS13200

6. Asparagine Synthase (Glutamine-Hydrolysing), EC 6.3.5.4
   L-aspartate + ATP + L-glutamine + H2O => AMP + L-asparagine + L-glutamate + H+ + Diphosphate  (cytosol)
   Genes: A1M12_RS11860

7. L-Asparagine Amidohydrolase / Cyanoamino Acid Metabolism / Nitrogen Metabolism Ec:3.5.1.1 Ec:3.5.1.38
   L-asparagine + H2O => L-aspartate + Ammonium  (cytosol)
   Genes: A1M12_RS09170

8. asparagine synthetase, EC 6.3.1.1
   L-aspartate + ATP + Ammonium => AMP + L-asparagine + H+ + Diphosphate  (cytosol)
   Genes: A1M12_RS01605

9. L-aspartase, EC 4.3.1.1
   L-aspartate => Fumarate + Ammonium  (cytosol)
   Genes: A1M12_RS12360

10. Aspartate Transaminase, EC 2.6.1.1
   2-Oxoglutarate + L-aspartate <=> L-glutamate + Oxaloacetate  (cytosol)
   Genes: A1M12_RS14055 or A1M12_RS14595 or A1M12_RS00990 or A1M12_RS02120 or A1M12_RS03110

Genes: A1M12_RS11470, A1M12_RS02125, A1M12_RS13195, A1M12_RS13200, A1M12_RS11860, A1M12_RS01605, A1M12_RS12360, A1M12_RS14055, A1M12_RS14595, A1M12_RS00990, A1M12_RS02120, A1M12_RS03110, A1M12_RS09170